# Benzoate degradation - Corynebacterium flavescens
KEGG pathway cfc00362
Organism: Corynebacterium flavescens (Prokaryotes > Bacteria > Actinomycetota > Corynebacterium)
Derived from the reference map by orthology, which does not show that the pathway is active here.
Class: Metabolism > Xenobiotics biodegradation and metabolism

## Reactions
* 2-Oxo-2,3-dihydrofuran-5-acetate => 3-Oxoadipate. 2-Oxo-2,3-dihydrofuran-5-acetate + H2O <=> 3-Oxoadipate (R02991, EC 3.1.1.24). Catalysed by 3-oxoadipate enol-lactonase: CFLV_10395.
* 3-Hydroxypimeloyl-CoA => 3-Oxopimeloyl-CoA. 3-Hydroxypimeloyl-CoA + NAD+ <=> 3-Oxopimeloyl-CoA + NADH + H+ (R05305, EC 1.1.1.35). Catalysed by 3-hydroxyacyl-CoA dehydrogenase: CFLV_03115.
* Glutaryl-CoA => Crotonoyl-CoA. Glutaryl-CoA + Electron-transferring flavoprotein <=> Crotonoyl-CoA + Reduced electron-transferring flavoprotein + CO2 (R02488, EC 1.3.8.6). Catalysed by glutaryl-CoA dehydrogenase: CFLV_03110.
* (S)-3-Hydroxybutanoyl-CoA => Acetoacetyl-CoA. (S)-3-Hydroxybutanoyl-CoA + NADP+ <=> Acetoacetyl-CoA + NADPH + H+ (R01976, EC 1.1.1.157). Catalysed by 3-hydroxybutyryl-CoA dehydrogenase: CFLV_12425.
* Acetoacetyl-CoA => Acetyl-CoA. 2 Acetyl-CoA <=> CoA + Acetoacetyl-CoA (R00238, EC 2.3.1.9). Catalysed by acetyl-CoA C-acetyltransferase: CFLV_10745, CFLV_03120.

## Compounds on the reference map, across all species
Pyruvate; Acetyl-CoA; Oxaloacetate; Acetaldehyde; Catechol; Succinyl-CoA; Phenol; 4-Hydroxybenzoate; Benzoate; 2,3-Dihydroxybenzoate; 3,4-Dihydroxybenzoate; Acetoacetyl-CoA; Benzoyl-CoA; Glutaryl-CoA; Hydroquinone; 3-Hydroxybenzoate; 2-Hydroxy-2,4-pentadienoate; 2,5-Dihydroxybenzoate; 2-Hydroxymuconate semialdehyde; 3-Oxoadipate; Crotonoyl-CoA; Pimeloyl-CoA; (S)-3-Hydroxybutanoyl-CoA; 3-Carboxy-cis,cis-muconate; 2-Carboxy-2,5-dihydro-5-oxofuran-2-acetate; Benzene; Resorcinol; 2-Maleylacetate; 3-Oxoadipyl-CoA; Glutaconyl-1-CoA; cis,cis-Muconate; 2-Hydroxymuconate; 4-Methoxybenzoate; Benzene-1,2,4-triol; 4-Hydroxybenzoyl-CoA; gamma-Oxalocrotonate; 2-Oxo-2,3-dihydrofuran-5-acetate; 4-Hydroxy-2-oxopentanoate; 2-Pyrone-4,6-dicarboxylate; 3-Hydroxy-cis,cis-muconate; 4-Oxocyclohexanecarboxylate; cis-1,2-Dihydrobenzene-1,2-diol; 4-Carboxy-4-hydroxy-2-oxoadipate; (1E,3E)-4-Hydroxybuta-1,3-diene-1,2,4-tricarboxylate; trans-4-Hydroxycyclohexanecarboxylate; (1E)-4-Oxobut-1-ene-1,2,4-tricarboxylate; 3-Carboxy-2-hydroxymuconate semialdehyde; 4-Carboxy-2-hydroxymuconate semialdehyde; 3-Carboxy-2,5-dihydro-5-oxofuran-2-acetate; 2-Hydroxy-2-hydropyrone-4,6-dicarboxylate; Parapyruvate; 4-Methylene-2-oxoglutarate; (1R,6S)-1,6-Dihydroxycyclohexa-2,4-diene-1-carboxylate; Cyclohexa-1,5-diene-1-carbonyl-CoA; 2-Aminobenzenesulfonate; 3-Sulfocatechol; 3-Hydroxypimeloyl-CoA; 3-Oxopimeloyl-CoA; 6-Carboxyhex-2-enoyl-CoA; 6-Hydroxycyclohex-1-ene-1-carbonyl-CoA; Cyclohexa-2,5-diene-1-carbonyl-CoA; Cyclohexa-1,4-diene-1-carbonyl-CoA; Cyclohex-1-ene-1-carbonyl-CoA; 2-Hydroxycyclohexane-1-carbonyl-CoA; 2-Oxocyclohexane-1-carbonyl-CoA; 6-Oxocyclohex-1-ene-1-carbonyl-CoA; Cyclohexane-1-carboxylate; Cyclohexane-1-carbonyl-CoA; 5-Carboxy-2-pentenoyl-CoA; (S)-5-Oxo-2,5-dihydrofuran-2-acetate; 3,4-Didehydroadipyl-CoA; 3,4-Didehydroadipyl-CoA semialdehyde; 2,3-Epoxy-2,3-dihydrobenzoyl-CoA; 2,6-Dihydroxybenzoate; cis-4-Hydroxycyclohexane-1-carboxylate; 4-Oxocyclohex-2-ene-1-carboxylate; 4-Oxocyclohex-2,5-dienecarboxylate

## Related pathways
* Glycolysis / Gluconeogenesis; Citrate cycle (TCA cycle); Tyrosine metabolism; Phenylalanine metabolism; Aminobenzoate degradation; Folate biosynthesis
